AGORA2 Actinomyces massiliensis F0489: Inositol phosphate metabolism
Organism: Actinomyces massiliensis F0489
3 reactions and 1 gene.

1. Myo-Inositol 1-Phosphatase, EC 3.1.3.25
   H2O + 1D-myo-inositol 1-phosphate(2-) -> myo-inositol + phosphate  (cytosol)
   Genes: HMPREF1318_RS09850

2. Myo-Inositol 3-Phosphatase, EC 3.1.3.25
   H2O + 1D-myo-inositol 3-phosphate(2-) -> myo-inositol + phosphate  (cytosol)
   Genes: HMPREF1318_RS09850

3. Myo-Inositol 4-Phosphatase, EC 3.1.3.25
   H2O + 1D-myo-inositol 4-phosphate(2-) -> myo-inositol + phosphate  (cytosol)
   Genes: HMPREF1318_RS09850